A KEGG organism pathway
Organism: Mycobacterium paraintracellulare (Prokaryotes > Bacteria > Actinomycetota > Mycobacterium)
The steps and any description are KEGG's general ones. This genome's genes are matched to them by orthology.

[Reaction sequence 1]
(1) D-Glucose 1-phosphate => dTDP-glucose. dTTP + D-Glucose 1-phosphate <=> Diphosphate + dTDP-glucose (R02328, EC 2.7.7.24). Catalysed by glucose-1-phosphate thymidylyltransferase: OCQ_48270.
(2) dTDP-glucose => dTDP-4-oxo-6-deoxy-D-glucose. dTDP-glucose <=> dTDP-4-oxo-6-deoxy-D-glucose + H2O (R06513, EC 4.2.1.46). Catalysed by dTDP-glucose 4,6-dehydratase: OCQ_44090, OCQ_47530.
(3) dTDP-4-oxo-6-deoxy-D-glucose <=> dTDP-4-dehydro-beta-L-rhamnose (R06514, EC 5.1.3.13). Catalysed by dTDP-4-dehydrorhamnose 3,5-epimerase: OCQ_10300, OCQ_31680, OCQ_44100.
(4) dTDP-4-dehydro-beta-L-rhamnose => dTDP-L-rhamnose. dTDP-L-rhamnose + NADP+ <=> dTDP-4-dehydro-beta-L-rhamnose + NADPH + H+ (R02777, EC 1.1.1.133). Catalysed by dTDP-4-dehydrorhamnose reductase: OCQ_42160.

[Further reactions]
D-Glucose 1-phosphate <=> D-Glucose 6-phosphate (R08639, EC 5.4.2.2). Catalysed by phosphoglucomutase: OCQ_39260.
D-Glucose 6-phosphate <=> 1D-myo-Inositol 3-phosphate (R07324, EC 5.5.1.4). Catalysed by myo-inositol-1-phosphate synthase: OCQ_00620.
1D-myo-Inositol 3-phosphate => myo-Inositol. 1D-myo-Inositol 3-phosphate + H2O <=> myo-Inositol + Orthophosphate (R01187, EC 3.1.3.25). Catalysed by myo-inositol-1(or 4)-monophosphatase: OCQ_30910, OCQ_35450, OCQ_44870.
D-Glucose => D-Glucose 6-phosphate. ATP + D-Glucose <=> ADP + D-Glucose 6-phosphate (R00299, EC 2.7.1.2). Catalysed by glucokinase: OCQ_45190.

Name of this pathway: Streptomycin biosynthesis - Mycobacterium paraintracellulare
KEGG pathway mir00521
Class: Metabolism > Biosynthesis of other secondary metabolites

[Modules complete in this genome]
dTDP-L-Rha biosynthesis, Glc-1P => dTDP-L-Rha (M00793)
